Pathway: Virion - Ebolavirus, Lyssavirus and Morbillivirus - Ochotona princeps (American pika)
KEGG pathway opi03265
Organism: Ochotona princeps (American pika) (Eukaryotes > Animals > Mammals > Lagomorpha)
Genes are placed on KEGG's reference pathway by orthology. The organism may not use every step.
Class: Genetic Information Processing > Information processing in viruses

## Genes
NGFR (101524731): tumor necrosis factor receptor superfamily member 16 [K02583]
CD46 (101526861): membrane cofactor protein [K04007]
101535731: membrane cofactor protein-like [K04007]
101535967: membrane cofactor protein-like [K04007]
CHRNA1 (101526930): acetylcholine receptor subunit alpha [K04803]
NCAM1 (101520172): neural cell adhesion molecule 1 isoform X1 [K06491]
NCAM2 (101534317): neural cell adhesion molecule 2 [K06491]
SLAMF1 (101533749): signaling lymphocytic activation molecule [K06536]
101519562: CD209 antigen-like protein C [K06563]
101519809: CD209 antigen-like protein E [K06563]
NECTIN4 (101520833): nectin-4 [K06593]
ASGR1 (101517097): asialoglycoprotein receptor 1 [K10063]
NPC1 (101528617): Niemann-Pick C1 protein [K12385]
FCGR2B (101523293): low affinity immunoglobulin gamma Fc region receptor II-b [K12560]
